Beta-ketoadipate pathway in Rhodoplanes elegans

Class: Aromatic compound metabolism. Proteins placed by automatic annotation (unreviewed entries).

Sub-pathway: 5-oxo-4,5-dihydro-2-furylacetate from catechol
Step 3 of 3: muconolactone Delta-isomerase (EC 5.3.3.4). Genes: catC (CH338_23760, A0A327K340)
  (S)-muconolactone = (4,5-dihydro-5-oxofuran-2-yl)-acetate [RHEA:12348]
